Pathway: Sulfur relay system - Sphingomonas panacisoli
KEGG pathway spai04122
Organism: Sphingomonas panacisoli (Prokaryotes > Bacteria > Alphaproteobacteria > Sphingomonas)
The steps and any description are KEGG's general ones. This genome's genes are matched to them by orthology.
Only part of this genome's gene assignments is listed here.
Class: Genetic Information Processing > Folding, sorting and degradation

Interactions and regulation (reference wiring, genes placed by orthology)
- FPZ24_09550 [iscS]/FPZ24_09555 [iscS] activates FPZ24_03610 [TST].
- moaD binds FPZ24_05355 [moeB].
- moaD activates FPZ24_06145 [MOCS2B].
- FPZ24_09550 [iscS]/FPZ24_09555 [iscS] activates FPZ24_05355 [moeB].

Genes
- mnmA (FPZ24_15705): tRNA 2-thiouridine(34) synthase MnmA [K00566; EC 2.8.1.13]
- FPZ24_03610: sulfurtransferase [K01011; EC 2.8.1.1, 2.8.1.2]
- FPZ24_06145: molybdopterin synthase catalytic subunit [K03635; EC 2.8.1.12]
- moaD (FPZ24_06140): sulfur-carrier protein [K03636]
- moaC (FPZ24_06790): cyclic pyranopterin monophosphate synthase MoaC [K03637; EC 4.6.1.17]
- moaB (FPZ24_08905): molybdenum cofactor biosynthesis protein B [K03638; EC 2.7.7.75]
- moaA (FPZ24_09310): GTP 3',8-cyclase MoaA [K03639; EC 4.1.99.22]
- FPZ24_09550: cysteine desulfurase [K04487; EC 2.8.1.7]
- FPZ24_09555: aminotransferase class V-fold PLP-dependent enzyme [K04487; EC 2.8.1.7]
- FPZ24_05355: HesA/MoeB/ThiF family protein [K21029; EC 2.7.7.80]
